One subsystem of EMBL GEMs Streptomyces uncialis DCA2648, a genome-scale metabolic model of Streptomyces uncialis DCA2648: 19 reactions and 3 genes.
The model file names no subsystems; reactions are grouped by the subsystem or pathway that their identifiers have in BiGG, VMH, KEGG or MetaCyc, so a group may be only a fragment of its pathway.

1. Ketogluconate transport via diffusion  extracellular to periplasm
   2-Dehydro-D-gluconate [extracellular space] <=> 2-Dehydro-D-gluconate [periplasm]

2. 3-methylbutanoic acid transport via diffusion (extracellular to periplasm)
   3-Methylbutanoic acid [extracellular space] <=> 3-Methylbutanoic acid [periplasm]
   Genes: WP_079185216.1

3. 4-hydroxybenzaldehyde transport via diffusion (extracellular to periplasm)
   4-Hydroxybenzaldehyde [extracellular space] <=> 4-Hydroxybenzaldehyde [periplasm]
   Genes: WP_079185216.1

4. 4-Hydroxybenzoate transport (extracellular)
   4-Hydroxybenzoate [extracellular space] <=> 4-Hydroxybenzoate [periplasm]
   Genes: WP_079185216.1

5. Arsenate transporter (extracellular to periplasm)
   Arsenate [extracellular space] <=> Arsenate [periplasm]
   Genes: WP_079185216.1

6. Benzyl alcohol transport via diffusion (extraorganism to periplasm)
   Benzyl alcohol [periplasm] <=> Benzyl alcohol [extracellular space]
   Genes: WP_079185216.1

7. Benzoate transport via diffusion (extracellular to periplasm)
   Benzoate [extracellular space] <=> Benzoate [periplasm]
   Genes: WP_079185216.1

8. Catechol transport via diffusion  extracellular to periplasm
   Catechol [extracellular space] <=> Catechol [periplasm]

9. Deoxyadenosine transport via diffusion (extracellular to periplasm)
   Deoxyadenosine [extracellular space] <=> Deoxyadenosine [periplasm]

10. Deoxycytidine transport via diffusion (extracellular to periplasm)
   Deoxycytidine [extracellular space] <=> Deoxycytidine [periplasm]

11. Guanine transport via diffusion (extracellular to periplasm)
   Guanine [extracellular space] <=> Guanine [periplasm]
   Genes: WP_079185216.1

12. Hexadecenoate transport via facilitated irreversible diffusion (extracellular to periplasm)
   Hexadecenoate (n-C16:1) [extracellular space] => Hexadecenoate (n-C16:1) [periplasm]

13. 4-hydroxyphenylacetate transport via diffusion (extracellular to periplasm)
   4-Hydroxyphenylacetate [extracellular space] <=> 4-Hydroxyphenylacetate [periplasm]
   Genes: WP_073793753.1 or WP_073793878.1

14. Isobutyrate transport via diffusion (extracellular to periplasm)
   Isobutyrate [extracellular space] <=> Isobutyrate [periplasm]
   Genes: WP_079185216.1

15. Octadecenoate (n-C18:1) transport via facilitated irreversible diffusion (extracellular to periplasm)
   Octadecenoate (n-C18:1) [extracellular space] => Octadecenoate (n-C18:1) [periplasm]

16. Oxalate:Formate antiporter (extracellular to periplasm)
   Oxalate [extracellular space] <=> Oxalate [periplasm]
   Genes: WP_079185216.1

17. Protoheme transport irreversible out via diffusion (periplasm to extracellular)
   Protoheme [periplasm] => Protoheme [extracellular space]

18. P Xylt1
   P-methyltoluene [extracellular space] <=> P-methyltoluene [periplasm]

19. Toluene  outer membrane porin transport
   Toluene [extracellular space] <=> Toluene [periplasm]
   Genes: WP_079185216.1

Genes: WP_079185216.1, WP_073793753.1, WP_073793878.1

Subsystem: Transport, Outer Membrane